Organism: Gordonia sihwensis NBRC 108236. Proteins placed by automatic annotation (unreviewed entries).

Other members. Genes: pafA (GSI01S_04_00090, L7LHV5)

Pathway: protein pupylation (protein modification) in Gordonia sihwensis NBRC 108236.
